Organism: Bifidobacterium tissieri. Proteins placed by automatic annotation (unreviewed entries).

Sub-pathway: pyridoxine 5'-phosphate from D-erythrose 4-phosphate
Step 3 of 5: phosphoserine transaminase (EC 2.6.1.52). Genes: serC (BTIS_2168, A0A261F944)
  4-(phosphooxy)-L-threonine + 2-oxoglutarate = (R)-3-hydroxy-2-oxo-4-phosphooxybutanoate + L-glutamate [RHEA:16573]
  O-phospho-L-serine + 2-oxoglutarate = 3-phosphooxypyruvate + L-glutamate [RHEA:14329]

Pathway: pyridoxine 5'-phosphate biosynthesis (cofactor biosynthesis) in Bifidobacterium tissieri.
